Organism: Galdieria sulphuraria
Source: MapMan bin assignment (Mercator4 X4, Ensembl Plants 39)

Genes assigned to this bin (1):
- Gasu_60000 (tryptophan/tyrosine permease, HAAAP family)

MapMan bin: Solute transport > carrier-mediated transport > APC superfamily > HAAAP-type aromatic amino acid transporter
Identifier: 24.2.3.8
Parent bin: Solute transport > carrier-mediated transport > APC superfamily
